Solute transport > carrier-mediated transport > APC superfamily > APC family > cationic amino acid transporter (CAT)
Avicennia marina, MapMan bin assignment (PLAZA 5.0)

Identifier: 24.2.3.5.2
Parent bin: Solute transport > carrier-mediated transport > APC superfamily > APC family

Genes assigned to this bin (9):
- MSTRG.15015
- MSTRG.16284
- MSTRG.17136
- MSTRG.19729
- MSTRG.27560
- MSTRG.4924
- MSTRG.6085
- MSTRG.6250
- MSTRG.7533
